Propanoate metabolism - Isoptericola dokdonensis
KEGG pathway ido00640
Organism: Isoptericola dokdonensis (Prokaryotes > Bacteria > Actinomycetota > Isoptericola)
Genes are placed on KEGG's reference pathway by orthology. The organism may not use every step.
Class: Metabolism > Carbohydrate metabolism

Reactions
Propanoyl-CoA <=> Propenoyl-CoA. Propanoyl-CoA + Oxygen <=> Propenoyl-CoA + Hydrogen peroxide (R12356, EC 1.3.3.6). Catalysed by acyl-CoA oxidase: fadE (I598_2042).
Propanoyl-CoA => (S)-Methylmalonyl-CoA. ATP + Propanoyl-CoA + HCO3- <=> ADP + Orthophosphate + (S)-Methylmalonyl-CoA (R01859, EC 6.4.1.3). Catalysed by acetyl-CoA/propionyl-CoA/long-chain acyl-CoA carboxylase, biotin carboxylase, biotin carboxyl carrier protein: cfiB (I598_1309); propionyl-CoA/long-chain acyl-CoA carboxylase carboxyl transferase subunit: accD5 (I598_1302).
Oxaloacetate + Propanoyl-CoA <=> 2-Methylcitrate. 2-Methylcitrate + CoA <=> Propanoyl-CoA + Oxaloacetate + H2O (R00931, EC 2.3.3.5). Catalysed by 2-methylcitrate synthase: gltA (I598_3406).
2-Methylcitrate => (Z)-But-2-ene-1,2,3-tricarboxylate. 2-Methylcitrate <=> (Z)-But-2-ene-1,2,3-tricarboxylate + H2O (R04424, EC 4.2.1.79). Catalysed by 2-methylcitrate dehydratase: prpD (I598_3408).
(Z)-But-2-ene-1,2,3-tricarboxylate <=> (2S,3R)-3-Hydroxybutane-1,2,3-tricarboxylate. (2S,3R)-3-Hydroxybutane-1,2,3-tricarboxylate <=> (Z)-But-2-ene-1,2,3-tricarboxylate + H2O (R04425, EC 4.2.1.99). Catalysed by aconitate hydratase A / 2-methylisocitrate dehydratase: acnA (I598_0442).
(2S,3R)-3-Hydroxybutane-1,2,3-tricarboxylate <=> Succinate. (2S,3R)-3-Hydroxybutane-1,2,3-tricarboxylate <=> Pyruvate + Succinate (R00409, EC 4.1.3.30). Catalysed by isocitrate/methylisocitrate lyase: icl (I598_1394); methylisocitrate lyase: prpB (I598_3407).
Propanoyl-CoA <=> Propionyladenylate. Propionyladenylate + CoA <=> AMP + Propanoyl-CoA (R00926, EC 6.2.1.1). Catalysed by acetyl-CoA synthetase: acsA (I598_1979).
Propionyladenylate <=> Propanoate. ATP + Propanoate <=> Diphosphate + Propionyladenylate (R01354, EC 6.2.1.1). Catalysed by acetyl-CoA synthetase: acsA.
Propanoyl phosphate <=> Propanoyl-CoA. Propanoyl-CoA + Orthophosphate <=> Propanoyl phosphate + CoA (R00921, EC 2.3.1.8). Catalysed by phosphate acetyltransferase: pta (I598_1551).
2-Oxobutanoate <=> Propanoyl-CoA. 2-Oxobutanoate + CoA <=> Propanoyl-CoA + Formate (R06987, EC 2.3.1.54). Catalysed by formate C-acetyltransferase: pflB (I598_0452).
Thiamin diphosphate + 2-Oxobutanoate => 2-(alpha-Hydroxypropyl)thiamine diphosphate. 2-Oxobutanoate + Thiamin diphosphate <=> 2-(alpha-Hydroxypropyl)thiamine diphosphate + CO2 (R10996, EC 1.2.4.4). Catalysed by 2-oxoisovalerate dehydrogenase E1 component subunit alpha: bkdA_1 (I598_1788), bkdA_2 (I598_2171); 2-oxoisovalerate dehydrogenase E1 component subunit beta: bkdB_1 (I598_1787), bkdB_2 (I598_2170).
2-(alpha-Hydroxypropyl)thiamine diphosphate + Enzyme N6-(lipoyl)lysine <=> Enzyme N6-(S-propyldihydrolipoyl)lysine + Thiamin diphosphate (R10997, EC 1.2.4.4). Catalysed by 2-oxoisovalerate dehydrogenase E1 component subunit alpha: bkdA_1, bkdA_2; 2-oxoisovalerate dehydrogenase E1 component subunit beta: bkdB_1, bkdB_2.
Enzyme N6-(S-propyldihydrolipoyl)lysine => Enzyme N6-(dihydrolipoyl)lysine + Propanoyl-CoA. Propanoyl-CoA + Enzyme N6-(dihydrolipoyl)lysine <=> CoA + Enzyme N6-(S-propyldihydrolipoyl)lysine (R10998, EC 2.3.1.168). Catalysed by 2-oxoisovalerate dehydrogenase E2 component (dihydrolipoyl transacylase): pdhC_1 (I598_1786), pdhC_2 (I598_2169).
Enzyme N6-(dihydrolipoyl)lysine => Enzyme N6-(lipoyl)lysine. Enzyme N6-(dihydrolipoyl)lysine + NAD+ <=> Enzyme N6-(lipoyl)lysine + NADH + H+ (R07618, EC 1.8.1.4). Catalysed by dihydrolipoyl dehydrogenase: lpdC (I598_0102).
Propanoate <=> Propanoyl phosphate. ATP + Propanoate <=> ADP + Propanoyl phosphate (R01353, EC 2.7.2.1). Catalysed by acetate kinase: ackA (I598_1552).
Acetyl-CoA => Malonyl-CoA. ATP + Acetyl-CoA + HCO3- <=> ADP + Orthophosphate + Malonyl-CoA (R00742, EC 6.4.1.2). Catalysed by acetyl-CoA/propionyl-CoA/long-chain acyl-CoA carboxylase, biotin carboxylase, biotin carboxyl carrier protein: cfiB.
Succinate <=> Succinyl-CoA. ATP + Succinate + CoA <=> ADP + Orthophosphate + Succinyl-CoA (R00405, EC 6.2.1.5). Catalysed by succinyl-CoA synthetase alpha subunit: sucD (I598_1507); succinyl-CoA synthetase beta subunit: sucC (I598_1508).
2-Hydroxybutanoic acid <=> 2-Oxobutanoate. 2-Hydroxybutanoic acid + NAD+ <=> 2-Oxobutanoate + NADH + H+ (R01000, EC 1.1.1.27). Catalysed by L-lactate dehydrogenase: ldh2 (I598_0997).

Modules complete in this genome
Methylcitrate cycle (M00982)
